One subsystem of 2315333.3 (emmamglass/ProbioticsAndWomensHealth), a genome-scale metabolic model of Helicobacter labetoulli: 7 reactions and 11 genes.
The model file names no subsystems; reactions are grouped by the subsystem or pathway that their identifiers have in BiGG, VMH, KEGG or MetaCyc, so a group may be only a fragment of its pathway.
The model names genes by KEGG entries, such as vnl:D3H41_01045. These are probably homologs, not this organism's own genes.

reaction | equation | compartment | EC | gene rule | PMID
10-Formyltetrahydrofolate:L-methionyl-tRNA N-formyltransferase | L-Methionyl-tRNA + 10-Formyltetrahydrofolate <=> N-Formylmethionyl-tRNA + H+ + Tetrahydrofolate | cytosol | 2.1.2.9 | vnl:D3H41_01045 or hcp:HCN_1151 or esi:Exig_1926 or aamy:GFC30_518 or hcp:HCN_1134 or hcp:HCN_0684 | -
N2-Formyl-N1-(5-phospho-D-ribosyl)glycinamide formyltransferase | N-Formyl-GAR + 2 H+ + Tetrahydrofolate <=> H2O + 5-10-Methenyltetrahydrofolate + GAR | cytosol | 2.1.2.2 | hcp:HCN_1486 | -
Methenyltetrahydrofolate Cyclohydrolase | H+ + 10-Formyltetrahydrofolate <=> 5-10-Methenyltetrahydrofolate + H2O | cytosol | 3.5.4.9 | hcp:HCN_1242 | -
Methylenetetrahydrofolate Dehydrogenase (Nadp+) | NADPH + 5-10-Methenyltetrahydrofolate <=> NADP + 5-10-Methylenetetrahydrofolate | cytosol | 1.5.1.5 | hcp:HCN_1242 | -
5-Methyltetrahydrofolate:Nad+ Oxidoreductase | NADH + H+ + 5-10-Methylenetetrahydrofolate <=> 5-Methyltetrahydrofolate + NAD | cytosol | 1.5.1.20 | hcp:HCN_1805 or hhe:HH_0851 | -
5,10-methylenetetrahydrofolate reductase (FADH)-(NADP) | NADPH + H+ + 5-10-Methylenetetrahydrofolate <=> NADP + 5-Methyltetrahydrofolate | cytosol | 1.5.1.20 | hcp:HCN_1805 or hhe:HH_0851 | -
5-Formyltetrahydrofolate Cyclo-Ligase | 5-Formyltetrahydrofolate + ATP => ADP + Phosphate + 5-10-Methenyltetrahydrofolate | cytosol | 6.3.3.2 | hcp:HCN_0335 | -

Subsystem: One carbon pool by folate